Urea cycle in Osmerus mordax

Class: Nitrogen metabolism. Proteins placed by automatic annotation (unreviewed entries).

Sub-pathway: L-ornithine and urea from L-arginine
Step 1 of 1: arginase (EC 3.5.3.1). Genes: ARGI1 (C1BIQ4)
  L-arginine + H2O = urea + L-ornithine [RHEA:20569]
